One subsystem of EMBL GEMs Sinorhizobium fredii NGR234, a genome-scale metabolic model of Sinorhizobium fredii NGR234: 133 reactions and 23 genes.
The model file names no subsystems; reactions are grouped by the subsystem or pathway that their identifiers have in BiGG, VMH, KEGG or MetaCyc, so a group may be only a fragment of its pathway.

1. 2-acyl-glycerophospho-ethanolamine acyltransferase (n-C14:0)
   2-Acyl-sn-glycero-3-phosphoethanolamine (n-C14:0) + ATP + Tetradecanoate (n-C14:0) → AMP + Phosphatidylethanolamine (ditetradecanoyl, n-C14:0) + Diphosphate  (cytosol)

2. 2-acyl-glycerophospho-ethanolamine acyltransferase (n-C18:1)
   2-Acyl-sn-glycero-3-phosphoethanolamine (n-C18:1) + ATP + Octadecenoate (n-C18:1) → AMP + Phosphatidylethanolamine (dioctadec-11-enoyl, n-C18:1) + Diphosphate  (cytosol)

3. 2-acyl-glycerophospho-glycerol acyltransferase (n-C14:0)
   2-Acyl-sn-glycero-3-phosphoglycerol (n-C14:0) + ATP + Tetradecanoate (n-C14:0) → AMP + Phosphatidylglycerol (ditetradecanoyl, n-C14:0) + Diphosphate  (cytosol)

4. Acyl-(acyl carrier protein):phosphate acyltransferase (C12:0)
   Dodecanoyl-ACP (n-C12:0ACP) + H+ + Phosphate → Acyl carrier protein + Dodecanoly-phosphate (n-C12:0)  (cytosol)
   Genes: YP_002825514.1 or (YP_002825435.1 and YP_002825514.1)

5. Acyl-phosphate:glycerol-3-phosphate acyltransferase (C12:0)
   Dodecanoly-phosphate (n-C12:0) + Glycerol 3-phosphate → 1-dodecanoyl-sn-glycerol 3-phosphate + H+ + Phosphate  (cytosol)
   Genes: YP_002825627.1

6. 1-tetradecanoyl-sn-glycerol 3-phosphate O-acyltransferase (n-C12:0), EC 2.3.1.51
   1-dodecanoyl-sn-glycerol 3-phosphate + Dodecanoyl-ACP (n-C12:0ACP) → Acyl carrier protein + 1,2-didodecanoyl-sn-glycerol 3-phosphate  (cytosol)
   Genes: YP_002824597.1

7. CDP-diacylglycerol synthetase (n-C12:0), EC 2.7.7.41
   CTP + H+ + 1,2-didodecanoyl-sn-glycerol 3-phosphate → CDP-1,2-didodecanoylglycerol + Diphosphate  (cytosol)
   Genes: YP_002824679.1 or YP_002825872.1

8. Phosphatidylglycerol synthase (n-C12:0), EC 2.7.8.5
   CDP-1,2-didodecanoylglycerol + Glycerol 3-phosphate → CMP + H+ + Phosphatidylglycerophosphate (didodecanoyl, n-C12:0)  (cytosol)
   Genes: YP_002825462.1

9. Phosphatidylglycerol phosphate phosphatase (n-C14:0), EC 3.1.3.27
   H2O + Phosphatidylglycerophosphate (didodecanoyl, n-C12:0) → Phosphatidylglycerol (didodecanoyl, n-C12:0) + Phosphate  (cytosol)

10. Phosphatidylserine syntase (n-C12:0), EC 2.7.8.8
   CDP-1,2-didodecanoylglycerol + L-Serine → CMP + H+ + Phosphatidylserine (didodecanoyl, n-C12:0)  (cytosol)

11. Phosphatidylserine decarboxylase (n-C12:0), EC 4.1.1.65
   H+ + Phosphatidylserine (didodecanoyl, n-C12:0) → CO2 + Phosphatidylethanolamine (didodecanoyl, n-C12:0)  (cytosol)
   Genes: YP_002825416.1

12. Phosphatidate phosphatase (n-C12:0)
   H2O + 1,2-didodecanoyl-sn-glycerol 3-phosphate → 1,2-Diacyl-sn-glycerol (didodecanoyl, n-C12:0) + Phosphate  (cytosol)

13. Diacylglycerol kinase (n-C12:0)
   1,2-Diacyl-sn-glycerol (didodecanoyl, n-C12:0) + ATP → ADP + H+ + 1,2-didodecanoyl-sn-glycerol 3-phosphate  (cytosol)
   Genes: YP_002826249.1

14. Acyl-(acyl carrier protein):phosphate acyltransferase (C14:0)
   H+ + Myristoyl-ACP (n-C14:0ACP) + Phosphate → Acyl carrier protein + Tetradecanoyl-phosphate (n-C14:0)  (cytosol)
   Genes: YP_002825514.1 or (YP_002825435.1 and YP_002825514.1)

15. Acyl-phosphate:glycerol-3-phosphate acyltransferase (C14:0)
   Glycerol 3-phosphate + Tetradecanoyl-phosphate (n-C14:0) → 1-tetradecanoyl-sn-glycerol 3-phosphate + H+ + Phosphate  (cytosol)
   Genes: YP_002825627.1

16. 1-tetradecanoyl-sn-glycerol 3-phosphate O-acyltransferase (n-C14:0), EC 2.3.1.51
   1-tetradecanoyl-sn-glycerol 3-phosphate + Myristoyl-ACP (n-C14:0ACP) → Acyl carrier protein + 1,2-ditetradecanoyl-sn-glycerol 3-phosphate  (cytosol)
   Genes: YP_002824597.1

17. CDP-diacylglycerol synthetase (n-C14:0), EC 2.7.7.41
   CTP + H+ + 1,2-ditetradecanoyl-sn-glycerol 3-phosphate → CDP-1,2-ditetradecanoylglycerol + Diphosphate  (cytosol)
   Genes: YP_002824679.1 or YP_002825872.1

18. Phosphatidylglycerol synthase (n-C14:0)
   CDP-1,2-ditetradecanoylglycerol + Glycerol 3-phosphate → CMP + H+ + Phosphatidylglycerophosphate (ditetradecanoyl, n-C14:0)  (cytosol)
   Genes: YP_002825462.1

19. Phosphatidylglycerol phosphate phosphatase (n-C14:0)
   H2O + Phosphatidylglycerophosphate (ditetradecanoyl, n-C14:0) → Phosphatidylglycerol (ditetradecanoyl, n-C14:0) + Phosphate  (cytosol)

20. Acyl-(acyl carrier protein):phosphate acyltransferase (C14:1)
   H+ + Phosphate + Cis-tetradec-7-enoyl-[acyl-carrier protein] (n-C14:1) → Acyl carrier protein + Tetradecanoyl-phosphate (n-C14:1)  (cytosol)
   Genes: YP_002825514.1 or (YP_002825435.1 and YP_002825514.1)

21. Acyl-phosphate:glycerol-3-phosphate acyltransferase (C14:1)
   Glycerol 3-phosphate + Tetradecanoyl-phosphate (n-C14:1) → 1-tetradec-7-enoyl-sn-glycerol 3-phosphate + H+ + Phosphate  (cytosol)
   Genes: YP_002825627.1

22. 1-tetradec-7-enoyl-sn-glycerol 3-phosphate O-acyltransferase (n-C14:1), EC 2.3.1.51
   1-tetradec-7-enoyl-sn-glycerol 3-phosphate + Cis-tetradec-7-enoyl-[acyl-carrier protein] (n-C14:1) → Acyl carrier protein + 1,2-ditetradec-7-enoyl-sn-glycerol 3-phosphate  (cytosol)
   Genes: YP_002824597.1

23. CDP-diacylglycerol synthetase (n-C14:1), EC 2.7.7.41
   CTP + H+ + 1,2-ditetradec-7-enoyl-sn-glycerol 3-phosphate → CDP-1,2-ditetradec-7-enoylglycerol + Diphosphate  (cytosol)
   Genes: YP_002824679.1 or YP_002825872.1

24. Phosphatidylglycerol synthase (n-C14:1)
   CDP-1,2-ditetradec-7-enoylglycerol + Glycerol 3-phosphate → CMP + H+ + Phosphatidylglycerophosphate (ditetradec-7-enoyl, n-C14:1)  (cytosol)
   Genes: YP_002825462.1

25. Phosphatidylglycerol phosphate phosphatase (n-C14:1)
   H2O + Phosphatidylglycerophosphate (ditetradec-7-enoyl, n-C14:1) → Phosphatidylglycerol (ditetradec-7-enoyl, n-C14:1) + Phosphate  (cytosol)

26. Phosphatidylserine syntase (n-C14:1)
   CDP-1,2-ditetradec-7-enoylglycerol + L-Serine → CMP + H+ + Phosphatidylserine (ditetradec-7-enoyl, n-C14:1)  (cytosol)

27. Phosphatidylserine decarboxylase (n-C14:1)
   H+ + Phosphatidylserine (ditetradec-7-enoyl, n-C14:1) → CO2 + Phosphatidylethanolamine (ditetradec-7-enoyl, n-C14:1)  (cytosol)
   Genes: YP_002825416.1

28. Acyl-(acyl carrier protein):phosphate acyltransferase (C16:0)
   H+ + Palmitoyl-ACP (n-C16:0ACP) + Phosphate → Acyl carrier protein + Hexadecanoyl-phosphate (n-C16:0)  (cytosol)
   Genes: YP_002825514.1 or (YP_002825435.1 and YP_002825514.1)

29. Acyl-phosphate:glycerol-3-phosphate acyltransferase (C16:0)
   Glycerol 3-phosphate + Hexadecanoyl-phosphate (n-C16:0) → 1-hexadecanoyl-sn-glycerol 3-phosphate + H+ + Phosphate  (cytosol)
   Genes: YP_002825627.1

30. 1-hexadecanoyl-sn-glycerol 3-phosphate O-acyltransferase (n-C16:0), EC 2.3.1.51
   1-hexadecanoyl-sn-glycerol 3-phosphate + Palmitoyl-ACP (n-C16:0ACP) → Acyl carrier protein + 1,2-dihexadecanoyl-sn-glycerol 3-phosphate  (cytosol)
   Genes: YP_002824597.1 or YP_002827206.1

31. CDP-diacylglycerol synthetase (n-C16:0), EC 2.7.7.41
   CTP + H+ + 1,2-dihexadecanoyl-sn-glycerol 3-phosphate → CDP-1,2-dihexadecanoylglycerol + Diphosphate  (cytosol)
   Genes: YP_002824679.1 or YP_002825872.1

32. Phosphatidylglycerol synthase (n-C16:0), EC 2.7.8.5
   CDP-1,2-dihexadecanoylglycerol + Glycerol 3-phosphate → CMP + H+ + Phosphatidylglycerophosphate (dihexadecanoyl, n-C16:0)  (cytosol)
   Genes: YP_002825462.1

33. Phosphatidylglycerol phosphate phosphatase (n-C16:0), EC 3.1.3.27
   H2O + Phosphatidylglycerophosphate (dihexadecanoyl, n-C16:0) → Phosphatidylglycerol (dihexadecanoyl, n-C16:0) + Phosphate  (cytosol)

34. Phosphatidylserine syntase (n-C16:0), EC 2.7.8.8
   CDP-1,2-dihexadecanoylglycerol + L-Serine → CMP + H+ + Phosphatidylserine (dihexadecanoyl, n-C16:0)  (cytosol)
   Genes: YP_002825417.1

35. Phosphatidylserine decarboxylase (n-C16:0), EC 4.1.1.65
   H+ + Phosphatidylserine (dihexadecanoyl, n-C16:0) → CO2 + Phosphatidylethanolamine (dihexadecanoyl, n-C16:0)  (cytosol)
   Genes: YP_002825416.1

36. Acyl-(acyl carrier protein):phosphate acyltransferase (C16:1)
   H+ + Cis-hexadec-9-enoyl-[acyl-carrier protein] (n-C16:1) + Phosphate → Acyl carrier protein + Hexadecanoyl-phosphate (n-C16:1)  (cytosol)
   Genes: YP_002825514.1 or (YP_002825435.1 and YP_002825514.1)

37. Acyl-phosphate:glycerol-3-phosphate acyltransferase (C16:1)
   Glycerol 3-phosphate + Hexadecanoyl-phosphate (n-C16:1) → 1-hexadec-9-enoyl-sn-glycerol 3-phosphate + H+ + Phosphate  (cytosol)
   Genes: YP_002825627.1

38. 1-hexadec-7-enoyl-sn-glycerol 3-phosphate O-acyltransferase (n-C16:1), EC 2.3.1.51
   1-hexadec-9-enoyl-sn-glycerol 3-phosphate + Cis-hexadec-9-enoyl-[acyl-carrier protein] (n-C16:1) → Acyl carrier protein + 1,2-dihexadec-9-enoyl-sn-glycerol 3-phosphate  (cytosol)
   Genes: YP_002824597.1

39. CDP-diacylglycerol synthetase (n-C16:1), EC 2.7.7.41
   CTP + H+ + 1,2-dihexadec-9-enoyl-sn-glycerol 3-phosphate → CDP-1,2-dihexadec-9-enoylglycerol + Diphosphate  (cytosol)
   Genes: YP_002824679.1 or YP_002825872.1

40. Phosphatidylglycerol synthase (n-C16:1), EC 2.7.8.5
   CDP-1,2-dihexadec-9-enoylglycerol + Glycerol 3-phosphate → CMP + H+ + Phosphatidylglycerophosphate (dihexadec-9-enoyl, n-C16:1)  (cytosol)
   Genes: YP_002825462.1

41. Phosphatidylglycerol phosphate phosphatase (n-C16:1), EC 3.1.3.27
   H2O + Phosphatidylglycerophosphate (dihexadec-9-enoyl, n-C16:1) → Phosphatidylglycerol (dihexadec-9-enoyl, n-C16:1) + Phosphate  (cytosol)

42. Phosphatidylserine syntase (n-C16:1), EC 2.7.8.8
   CDP-1,2-dihexadec-9-enoylglycerol + L-Serine → CMP + H+ + Phosphatidylserine (dihexadec-9-enoyl, n-C16:1)  (cytosol)

43. Phosphatidylserine decarboxylase (n-C16:1), EC 4.1.1.65
   H+ + Phosphatidylserine (dihexadec-9-enoyl, n-C16:1) → CO2 + Phosphatidylethanolamine (dihexadec-9enoyl, n-C16:1)  (cytosol)
   Genes: YP_002825416.1

44. Acyl-(acyl carrier protein):phosphate acyltransferase (C18:0)
   H+ + Octadecanoyl-ACP (n-C18:0ACP) + Phosphate → Acyl carrier protein + Octadecanoyl-phosphate (n-C18:0)  (cytosol)
   Genes: YP_002825514.1 or (YP_002825435.1 and YP_002825514.1)

45. Acyl-phosphate:glycerol-3-phosphate acyltransferase (C18:0)
   Glycerol 3-phosphate + Octadecanoyl-phosphate (n-C18:0) → 1-octadecanoyl-sn-glycerol 3-phosphate + H+ + Phosphate  (cytosol)
   Genes: YP_002825627.1

46. 1-octadecanoyl-sn-glycerol 3-phosphate O-acyltransferase (n-C18:0), EC 2.3.1.51
   1-octadecanoyl-sn-glycerol 3-phosphate + Octadecanoyl-ACP (n-C18:0ACP) → Acyl carrier protein + 1,2-dioctadecanoyl-sn-glycerol 3-phosphate  (cytosol)
   Genes: YP_002824597.1

47. CDP-diacylglycerol synthetase (n-C18:0), EC 2.7.7.41
   CTP + H+ + 1,2-dioctadecanoyl-sn-glycerol 3-phosphate → CDP-1,2-dioctadecanoylglycerol + Diphosphate  (cytosol)
   Genes: YP_002824679.1 or YP_002825872.1

48. Phosphatidylglycerol synthase (n-C18:0), EC 2.7.8.5
   CDP-1,2-dioctadecanoylglycerol + Glycerol 3-phosphate → CMP + H+ + Phosphatidylglycerophosphate (dioctadecanoyl, n-C18:0)  (cytosol)
   Genes: YP_002825462.1

49. Phosphatidylglycerol phosphate phosphatase (n-C18:0), EC 3.1.3.27
   H2O + Phosphatidylglycerophosphate (dioctadecanoyl, n-C18:0) → Phosphatidylglycerol (dioctadecanoyl, n-C18:0) + Phosphate  (cytosol)

50. Phosphatidylserine syntase (n-C18:0), EC 2.7.8.8
   CDP-1,2-dioctadecanoylglycerol + L-Serine → CMP + H+ + Phosphatidylserine (dioctadecanoyl, n-C18:0)  (cytosol)
   Genes: YP_002825417.1

51. Phosphatidylserine decarboxylase (n-C18:0), EC 4.1.1.65
   H+ + Phosphatidylserine (dioctadecanoyl, n-C18:0) → CO2 + Phosphatidylethanolamine (dioctadecanoyl, n-C18:0)  (cytosol)
   Genes: YP_002825416.1

52. Phosphatidate phosphatase (n-C18:0)
   H2O + 1,2-dioctadecanoyl-sn-glycerol 3-phosphate → 1,2-Diacyl-sn-glycerol (dioctadecanoyl, n-C18:0) + Phosphate  (cytosol)

53. Diacylglycerol kinase (n-C18:0)
   1,2-Diacyl-sn-glycerol (dioctadecanoyl, n-C18:0) + ATP → ADP + H+ + 1,2-dioctadecanoyl-sn-glycerol 3-phosphate  (cytosol)
   Genes: YP_002826249.1

54. Acyl-(acyl carrier protein):phosphate acyltransferase (C18:1)
   H+ + Cis-octadec-11-enoyl-[acyl-carrier protein] (n-C18:1) + Phosphate → Acyl carrier protein + Octadecanoyl-phosphate (n-C18:1)  (cytosol)
   Genes: YP_002825514.1 or (YP_002825435.1 and YP_002825514.1)

55. Acyl-phosphate:glycerol-3-phosphate acyltransferase (C18:1)
   Glycerol 3-phosphate + Octadecanoyl-phosphate (n-C18:1) → 1-octadec-11-enoyl-sn-glycerol 3-phosphate + H+ + Phosphate  (cytosol)
   Genes: YP_002825627.1

56. 1-octadec-7-enoyl-sn-glycerol 3-phosphate O-acyltransferase (n-C18:1), EC 2.3.1.51
   1-octadec-11-enoyl-sn-glycerol 3-phosphate + Cis-octadec-11-enoyl-[acyl-carrier protein] (n-C18:1) → Acyl carrier protein + 1,2-dioctadec-11-enoyl-sn-glycerol 3-phosphate  (cytosol)
   Genes: YP_002824597.1

57. CDP-diacylglycerol synthetase (n-C18:1), EC 2.7.7.41
   CTP + H+ + 1,2-dioctadec-11-enoyl-sn-glycerol 3-phosphate → CDP-1,2-dioctadec-11-enoylglycerol + Diphosphate  (cytosol)
   Genes: YP_002824679.1 or YP_002825872.1

58. Phosphatidylglycerol synthase (n-C18:1), EC 2.7.8.5
   CDP-1,2-dioctadec-11-enoylglycerol + Glycerol 3-phosphate → CMP + H+ + Phosphatidylglycerophosphate (dioctadec-11-enoyl, n-C18:1)  (cytosol)
   Genes: YP_002825462.1

59. Phosphatidylglycerol phosphate phosphatase (n-C18:1), EC 3.1.3.27
   H2O + Phosphatidylglycerophosphate (dioctadec-11-enoyl, n-C18:1) → Phosphatidylglycerol (dioctadec-11-enoyl, n-C18:1) + Phosphate  (cytosol)

60. Phosphatidylserine syntase (n-C18:1), EC 2.7.8.8
   CDP-1,2-dioctadec-11-enoylglycerol + L-Serine → CMP + H+ + Phosphatidylserine (dioctadec-11-enoyl, n-C18:1)  (cytosol)

61. Phosphatidylserine decarboxylase (n-C18:1), EC 4.1.1.65
   H+ + Phosphatidylserine (dioctadec-11-enoyl, n-C18:1) → CO2 + Phosphatidylethanolamine (dioctadec-11-enoyl, n-C18:1)  (cytosol)
   Genes: YP_002825416.1

62. Diacylglycerol kinase (n-C14:0)
   1,2-Diacyl-sn-glycerol (ditetradecanoyl, n-C14:0) + ATP → ADP + H+ + 1,2-ditetradecanoyl-sn-glycerol 3-phosphate  (cytosol)
   Genes: YP_002826249.1

63. Diacylglycerol kinase (n-C14:1)
   1,2-Diacyl-sn-glycerol (ditetradec-7-enoyl, n-C14:1) + ATP → ADP + H+ + 1,2-ditetradec-7-enoyl-sn-glycerol 3-phosphate  (cytosol)
   Genes: YP_002826249.1

64. Diacylglycerol kinase (n-C16:0), EC 2.7.1.107
   1,2-Diacyl-sn-glycerol (dihexadecanoyl, n-C16:0) + ATP → ADP + H+ + 1,2-dihexadecanoyl-sn-glycerol 3-phosphate  (cytosol)
   Genes: YP_002826249.1

65. Diacylglycerol kinase (n-C16:1)
   1,2-Diacyl-sn-glycerol (dihexadec-9-enoyl, n-C16:1) + ATP → ADP + H+ + 1,2-dihexadec-9-enoyl-sn-glycerol 3-phosphate  (cytosol)
   Genes: YP_002826249.1

66. Diacylglycerol kinase (n-C18:1)
   1,2-Diacyl-sn-glycerol (dioctadec-11-enoyl, n-C18:1) + ATP → ADP + H+ + 1,2-dioctadec-11-enoyl-sn-glycerol 3-phosphate  (cytosol)
   Genes: YP_002826249.1

67. Glycerophosphodiester phosphodiesterase (Glycerophosphocholine), EC 3.1.4.46
   Sn-Glycero-3-phosphocholine + H2O → Choline + Glycerol 3-phosphate + H+  (cytosol)
   Genes: NP_443837.1 or YP_002822440.1 or YP_002825375.1 or YP_002825864.1

68. Glycerol-3-phosphate dehydrogenase (NAD), EC 1.1.1.94
   Glycerol 3-phosphate + NAD+ ⇌ Dihydroxyacetone phosphate + H+ + NADH  (cytosol)
   Genes: YP_002823626.1 or YP_002827699.1

69. Glycerol-3-phosphate dehydrogenase (NADP), EC 1.1.1.94
   Dihydroxyacetone phosphate + H+ + NADPH → Glycerol 3-phosphate + NADP+  (cytosol)
   Genes: YP_002827699.1

70. Glycerophosphodiester phosphodiesterase (Glycerophosphoserine), EC 3.1.4.46
   Glycerophosphoserine + H2O → Glycerol 3-phosphate + H+ + L-Serine  (cytosol)
   Genes: NP_443837.1 or YP_002822440.1 or YP_002825375.1

71. Glycerophosphodiester phosphodiesterase (Glycerophosphoglycerol), EC 3.1.4.46
   Glycerophosphoglycerol + H2O → Glycerol + Glycerol 3-phosphate + H+  (cytosol)
   Genes: NP_443837.1 or YP_002822440.1 or YP_002825375.1

72. Glycerophosphodiester phosphodiesterase (Glycerophosphoinositol), EC 3.1.4.44
   Sn-Glycero-3-phospho-1-inositol + H2O → Glycerol 3-phosphate + H+ + Myo-Inositol  (cytosol)
   Genes: NP_443837.1 or YP_002822440.1 or YP_002825375.1

73. Lysophospholipase L2 (2-acylglycerophosphoethanolamine, n-C16:0), EC 3.1.1.5
   2-Acyl-sn-glycero-3-phosphoethanolamine (n-C16:0) + H2O → Sn-Glycero-3-phosphoethanolamine + H+ + Hexadecanoate (n-C16:0)  (cytosol)
   Genes: YP_002826650.1 or YP_002827371.1

74. Glycerophosphodiester phosphodiesterase (Glycerophosphoethanolamine), EC 3.1.4.46
   Sn-Glycero-3-phosphoethanolamine + H2O → Ethanolamine + Glycerol 3-phosphate + H+  (cytosol)
   Genes: NP_443837.1 or YP_002822440.1 or YP_002825375.1 or YP_002825864.1 or YP_002826328.1

75. 2-acyl-glycerophospho-glycerol acyltransferase (n-C16:0)
   2-Acyl-sn-glycero-3-phosphoglycerol (n-C16:0) + ATP + Hexadecanoate (n-C16:0) → AMP + Phosphatidylglycerol (dihexadecanoyl, n-C16:0) + Diphosphate  (cytosol)

76. Lysophospholipase L2 (2-acylglycerophosphoethanolamine, n-C18:0), EC 3.1.1.5
   2-Acyl-sn-glycero-3-phosphoethanolamine (n-C18:0) + H2O → Sn-Glycero-3-phosphoethanolamine + H+ + Octadecanoate (n-C18:0)  (cytosol)
   Genes: YP_002826650.1 or YP_002827371.1

77. Phosphatidylglycerol phosphate phosphatase (periplasm, n-C14:0), EC 3.1.3.27
   H2O + Phosphatidylglycerophosphate (didodecanoyl, n-C12:0) → Phosphatidylglycerol (didodecanoyl, n-C12:0) + Phosphate  (periplasm)

78. Cardiolipin synthase (periplasmic, n-C12:0)
   2 Phosphatidylglycerol (didodecanoyl, n-C12:0) ⇌ Cardiolipin (tetradodecanoyl, n-C12:0) + Glycerol  (periplasm)
   Genes: YP_002825575.1 or YP_002825895.1

79. Cardiolipin hydrolase (periplasm, n-C12:0)
   Cardiolipin (tetradodecanoyl, n-C12:0) + H2O → H+ + 1,2-didodecanoyl-sn-glycerol 3-phosphate + Phosphatidylglycerol (didodecanoyl, n-C12:0)  (periplasm)

80. Phospholipase A2 (phosphatidate, n-C12:0) (periplasm), EC 3.1.1.4
   H2O + 1,2-didodecanoyl-sn-glycerol 3-phosphate → 1-dodecanoyl-sn-glycerol 3-phosphate + Dodecanoate (n-C12:0) + H+  (periplasm)

81. Lysophospholipase L1 (2-acylglycerophosphotidate, n-C12:0) (periplasm), EC 3.1.1.5
   1-dodecanoyl-sn-glycerol 3-phosphate + H2O → Dodecanoate (n-C12:0) + Glycerol 3-phosphate + H+  (periplasm)
   Genes: YP_002827731.1

82. Phospholipase A2 (phosphatidylglycerol, n-C12:0) (periplasm)
   H2O + Phosphatidylglycerol (didodecanoyl, n-C12:0) → 1-Acyl-sn-glycero-3-phosphoglycerol (n-C12:0) + Dodecanoate (n-C12:0) + H+  (periplasm)

83. Lysophospholipase L1 (2-acylglycerophosphoglycerol, n-C12:0) (periplasm)
   1-Acyl-sn-glycero-3-phosphoglycerol (n-C12:0) + H2O → Dodecanoate (n-C12:0) + Glycerophosphoglycerol + H+  (periplasm)
   Genes: YP_002827731.1

84. Cardiolipin synthase (periplasmic, n-C14:0)
   2 Phosphatidylglycerol (ditetradecanoyl, n-C14:0) ⇌ Cardiolipin (tetratetradecanoyl, n-C14:0) + Glycerol  (periplasm)
   Genes: YP_002825575.1 or YP_002825895.1

85. Cardiolipin hydrolase (periplasm, n-C14:0)
   Cardiolipin (tetratetradecanoyl, n-C14:0) + H2O → H+ + 1,2-ditetradecanoyl-sn-glycerol 3-phosphate + Phosphatidylglycerol (ditetradecanoyl, n-C14:0)  (periplasm)

86. Phosphatidate phosphatase (periplasmic, n-C14:0)
   H2O + 1,2-ditetradecanoyl-sn-glycerol 3-phosphate → 1,2-Diacyl-sn-glycerol (ditetradecanoyl, n-C14:0) + Phosphate  (periplasm)

87. Phospholipase A2 (phosphatidate, n-C14:0) (periplasm), EC 3.1.1.4
   H2O + 1,2-ditetradecanoyl-sn-glycerol 3-phosphate → 1-tetradecanoyl-sn-glycerol 3-phosphate + H+ + Tetradecanoate (n-C14:0)  (periplasm)

88. Lysophospholipase L1 (2-acylglycerophosphotidate, n-C14:0) (periplasm), EC 3.1.1.5
   1-tetradecanoyl-sn-glycerol 3-phosphate + H2O → Glycerol 3-phosphate + H+ + Tetradecanoate (n-C14:0)  (periplasm)
   Genes: YP_002827731.1

89. Phospholipase A1 (phosphatidylglycerol, n-C14:0) (periplasm)
   H2O + Phosphatidylglycerol (ditetradecanoyl, n-C14:0) → 2-Acyl-sn-glycero-3-phosphoglycerol (n-C14:0) + H+ + Tetradecanoate (n-C14:0)  (periplasm)

90. Cardiolipin synthase (periplasmic, n-C14:1)
   2 Phosphatidylglycerol (ditetradec-7-enoyl, n-C14:1) ⇌ Cardiolipin (tetratetradec-7-enoyl, n-C14:1) + Glycerol  (periplasm)
   Genes: YP_002825575.1 or YP_002825895.1

91. Cardiolipin hydrolase (periplasm, n-C14:1)
   Cardiolipin (tetratetradec-7-enoyl, n-C14:1) + H2O → H+ + 1,2-ditetradec-7-enoyl-sn-glycerol 3-phosphate + Phosphatidylglycerol (ditetradec-7-enoyl, n-C14:1)  (periplasm)

92. Phosphatidate phosphatase (periplasmic, n-C14:1)
   H2O + 1,2-ditetradec-7-enoyl-sn-glycerol 3-phosphate → 1,2-Diacyl-sn-glycerol (ditetradec-7-enoyl, n-C14:1) + Phosphate  (periplasm)

93. Phospholipase A2 (phosphatidate, n-C14:1) (periplasm), EC 3.1.1.4
   H2O + 1,2-ditetradec-7-enoyl-sn-glycerol 3-phosphate → 1-tetradec-7-enoyl-sn-glycerol 3-phosphate + H+ + Tetradecenoate (n-C14:1)  (periplasm)

94. Lysophospholipase L1 (2-acylglycerophosphotidate, n-C14:1) (periplasm), EC 3.1.1.5
   1-tetradec-7-enoyl-sn-glycerol 3-phosphate + H2O → Glycerol 3-phosphate + H+ + Tetradecenoate (n-C14:1)  (periplasm)
   Genes: YP_002827731.1

95. Cardiolipin synthase (periplasmic, n-C16:0)
   2 Phosphatidylglycerol (dihexadecanoyl, n-C16:0) ⇌ Cardiolipin (tetrahexadecanoyl, n-C16:0) + Glycerol  (periplasm)
   Genes: YP_002825575.1 or YP_002825895.1

96. Cardiolipin hydrolase (periplasm, n-C16:0)
   Cardiolipin (tetrahexadecanoyl, n-C16:0) + H2O → H+ + 1,2-dihexadecanoyl-sn-glycerol 3-phosphate + Phosphatidylglycerol (dihexadecanoyl, n-C16:0)  (periplasm)

97. Phosphatidate phosphatase (periplasmic, n-C16:0), EC 3.1.3.4
   H2O + 1,2-dihexadecanoyl-sn-glycerol 3-phosphate → 1,2-Diacyl-sn-glycerol (dihexadecanoyl, n-C16:0) + Phosphate  (periplasm)

98. Phospholipase A2 (phosphatidate, n-C16:0) (periplasm), EC 3.1.1.4
   H2O + 1,2-dihexadecanoyl-sn-glycerol 3-phosphate → 1-hexadecanoyl-sn-glycerol 3-phosphate + H+ + Hexadecanoate (n-C16:0)  (periplasm)

99. Lysophospholipase L1 (2-acylglycerophosphotidate, n-C16:0) (periplasm), EC 3.1.1.5
   1-hexadecanoyl-sn-glycerol 3-phosphate + H2O → Glycerol 3-phosphate + H+ + Hexadecanoate (n-C16:0)  (periplasm)
   Genes: YP_002827731.1

100. Phospholipase A1 (phosphatidylglycerol, n-C16:0) (periplasm)
   H2O + Phosphatidylglycerol (dihexadecanoyl, n-C16:0) → 2-Acyl-sn-glycero-3-phosphoglycerol (n-C16:0) + H+ + Hexadecanoate (n-C16:0)  (periplasm)

101. Cardiolipin synthase (periplasmic, n-C16:1)
   2 Phosphatidylglycerol (dihexadec-9-enoyl, n-C16:1) ⇌ Cardiolipin (tetrahexadec-9-enoyl, n-C16:1) + Glycerol  (periplasm)
   Genes: YP_002825575.1 or YP_002825895.1

102. Cardiolipin hydrolase (periplasm, n-C16:1)
   Cardiolipin (tetrahexadec-9-enoyl, n-C16:1) + H2O → H+ + 1,2-dihexadec-9-enoyl-sn-glycerol 3-phosphate + Phosphatidylglycerol (dihexadec-9-enoyl, n-C16:1)  (periplasm)

103. Phosphatidate phosphatase (periplasmic, n-C16:1)
   H2O + 1,2-dihexadec-9-enoyl-sn-glycerol 3-phosphate → 1,2-Diacyl-sn-glycerol (dihexadec-9-enoyl, n-C16:1) + Phosphate  (periplasm)

104. Phospholipase A2 (phosphatidate, n-C16:1) (periplasm)
   H2O + 1,2-dihexadec-9-enoyl-sn-glycerol 3-phosphate → 1-hexadec-9-enoyl-sn-glycerol 3-phosphate + H+ + Hexadecenoate (n-C16:1)  (periplasm)

105. Lysophospholipase L1 (2-acylglycerophosphotidate, n-C16:1) (periplasm)
   1-hexadec-9-enoyl-sn-glycerol 3-phosphate + H2O → Glycerol 3-phosphate + H+ + Hexadecenoate (n-C16:1)  (periplasm)
   Genes: YP_002827731.1

106. Cardiolipin synthase (periplasmic, n-C18:0)
   2 Phosphatidylglycerol (dioctadecanoyl, n-C18:0) ⇌ Cardiolipin (tetraoctadecanoyl, n-C18:0) + Glycerol  (periplasm)
   Genes: YP_002825575.1 or YP_002825895.1

107. Cardiolipin hydrolase (periplasm, n-C18:0)
   Cardiolipin (tetraoctadecanoyl, n-C18:0) + H2O → H+ + 1,2-dioctadecanoyl-sn-glycerol 3-phosphate + Phosphatidylglycerol (dioctadecanoyl, n-C18:0)  (periplasm)

108. Phospholipase A2 (phosphatidate, n-C18:0) (periplasm), EC 3.1.1.4
   H2O + 1,2-dioctadecanoyl-sn-glycerol 3-phosphate → 1-octadecanoyl-sn-glycerol 3-phosphate + H+ + Octadecanoate (n-C18:0)  (periplasm)

109. Lysophospholipase L1 (2-acylglycerophosphotidate, n-C18:0) (periplasm), EC 3.1.1.5
   1-octadecanoyl-sn-glycerol 3-phosphate + H2O → Glycerol 3-phosphate + H+ + Octadecanoate (n-C18:0)  (periplasm)
   Genes: YP_002827731.1

110. Cardiolipin synthase (periplasmic, n-C18:1)
   2 Phosphatidylglycerol (dioctadec-11-enoyl, n-C18:1) ⇌ Cardiolipin (tetraoctadec-11-enoyl, n-C18:1) + Glycerol  (periplasm)
   Genes: YP_002825575.1 or YP_002825895.1

111. Cardiolipin hydrolase (periplasm, n-C18:1)
   Cardiolipin (tetraoctadec-11-enoyl, n-C18:1) + H2O → H+ + 1,2-dioctadec-11-enoyl-sn-glycerol 3-phosphate + Phosphatidylglycerol (dioctadec-11-enoyl, n-C18:1)  (periplasm)

112. Phosphatidate phosphatase (periplasmic, n-C18:1)
   H2O + 1,2-dioctadec-11-enoyl-sn-glycerol 3-phosphate → 1,2-Diacyl-sn-glycerol (dioctadec-11-enoyl, n-C18:1) + Phosphate  (periplasm)

113. Phospholipase A2 (phosphatidate, n-C18:1) (periplasm)
   H2O + 1,2-dioctadec-11-enoyl-sn-glycerol 3-phosphate → 1-octadec-11-enoyl-sn-glycerol 3-phosphate + H+ + Octadecenoate (n-C18:1)  (periplasm)

114. Lysophospholipase L1 (2-acylglycerophosphotidate, n-C18:1) (periplasm)
   1-octadec-11-enoyl-sn-glycerol 3-phosphate + H2O → Glycerol 3-phosphate + H+ + Octadecenoate (n-C18:1)  (periplasm)
   Genes: YP_002827731.1

115. Phospholipase A2 (phosphatidylglycerol, n-C18:1) (periplasm)
   H2O + Phosphatidylglycerol (dioctadec-11-enoyl, n-C18:1) → 1-Acyl-sn-glycero-3-phosphoglycerol (n-C18:1) + H+ + Octadecenoate (n-C18:1)  (periplasm)

116. Lysophospholipase L1 (2-acylglycerophosphoglycerol, n-C18:1) (periplasm)
   1-Acyl-sn-glycero-3-phosphoglycerol (n-C18:1) + H2O → Glycerophosphoglycerol + H+ + Octadecenoate (n-C18:1)  (periplasm)
   Genes: YP_002827731.1

117. Phosphatidylglycerol phosphate phosphatase (periplasm, n-C14:0)
   H2O + Phosphatidylglycerophosphate (ditetradecanoyl, n-C14:0) → Phosphatidylglycerol (ditetradecanoyl, n-C14:0) + Phosphate  (periplasm)

118. Phosphatidylglycerol phosphate phosphatase (periplasm, n-C14:1)
   H2O + Phosphatidylglycerophosphate (ditetradec-7-enoyl, n-C14:1) → Phosphatidylglycerol (ditetradec-7-enoyl, n-C14:1) + Phosphate  (periplasm)

119. Phosphatidylglycerol phosphate phosphatase (periplasm, n-C16:0), EC 3.1.3.27
   H2O + Phosphatidylglycerophosphate (dihexadecanoyl, n-C16:0) → Phosphatidylglycerol (dihexadecanoyl, n-C16:0) + Phosphate  (periplasm)

120. Phosphatidylglycerol phosphate phosphatase (periplasm, n-C16:1), EC 3.1.3.27
   H2O + Phosphatidylglycerophosphate (dihexadec-9-enoyl, n-C16:1) → Phosphatidylglycerol (dihexadec-9-enoyl, n-C16:1) + Phosphate  (periplasm)

121. Phosphatidylglycerol phosphate phosphatase (periplasm, n-C18:0), EC 3.1.3.27
   H2O + Phosphatidylglycerophosphate (dioctadecanoyl, n-C18:0) → Phosphatidylglycerol (dioctadecanoyl, n-C18:0) + Phosphate  (periplasm)

122. Phosphatidylglycerol phosphate phosphatase (periplasm, n-C18:1), EC 3.1.3.27
   H2O + Phosphatidylglycerophosphate (dioctadec-11-enoyl, n-C18:1) → Phosphatidylglycerol (dioctadec-11-enoyl, n-C18:1) + Phosphate  (periplasm)

123. Phospholipase A1 (phosphatidylethanolamine, n-C14:0) (periplasm)
   H2O + Phosphatidylethanolamine (ditetradecanoyl, n-C14:0) → 2-Acyl-sn-glycero-3-phosphoethanolamine (n-C14:0) + H+ + Tetradecanoate (n-C14:0)  (periplasm)

124. Phospholipase A1 (phosphatidylethanolamine, n-C16:0) (periplasm), EC 3.1.1.32
   H2O + Phosphatidylethanolamine (dihexadecanoyl, n-C16:0) → 2-Acyl-sn-glycero-3-phosphoethanolamine (n-C16:0) + H+ + Hexadecanoate (n-C16:0)  (periplasm)

125. Phospholipase A1 (phosphatidylethanolamine, n-C18:1) (periplasm)
   H2O + Phosphatidylethanolamine (dioctadec-11-enoyl, n-C18:1) → 2-Acyl-sn-glycero-3-phosphoethanolamine (n-C18:1) + H+ + Octadecenoate (n-C18:1)  (periplasm)

126. Phospholipase A2 (phosphatidylethanolamine, n-C12:0) (periplasm)
   H2O + Phosphatidylethanolamine (didodecanoyl, n-C12:0) → 1-Acyl-sn-glycero-3-phosphoethanolamine (n-C12:0) + Dodecanoate (n-C12:0) + H+  (periplasm)

127. Lysophospholipase L1 (2-acylglycerophosphoethanolamine, n-C12:0) (periplasm)
   1-Acyl-sn-glycero-3-phosphoethanolamine (n-C12:0) + H2O → Dodecanoate (n-C12:0) + Sn-Glycero-3-phosphoethanolamine + H+  (periplasm)
   Genes: YP_002827731.1

128. Phospholipase A2 (phosphatidylethanolamine, n-C14:1) (periplasm)
   H2O + Phosphatidylethanolamine (ditetradec-7-enoyl, n-C14:1) → 1-Acyl-sn-glycero-3-phosphoethanolamine (n-C14:1) + H+ + Tetradecenoate (n-C14:1)  (periplasm)

129. Lysophospholipase L1 (2-acylglycerophosphoethanolamine, n-C14:1) (periplasm)
   1-Acyl-sn-glycero-3-phosphoethanolamine (n-C14:1) + H2O → Sn-Glycero-3-phosphoethanolamine + H+ + Tetradecenoate (n-C14:1)  (periplasm)
   Genes: YP_002827731.1

130. Phospholipase A2 (phosphatidylethanolamine, n-C16:1) (periplasm)
   H2O + Phosphatidylethanolamine (dihexadec-9enoyl, n-C16:1) → 1-Acyl-sn-glycero-3-phosphoethanolamine (n-C16:1) + H+ + Hexadecenoate (n-C16:1)  (periplasm)

131. Lysophospholipase L1 (2-acylglycerophosphoethanolamine, n-C16:1) (periplasm)
   1-Acyl-sn-glycero-3-phosphoethanolamine (n-C16:1) + H2O → Sn-Glycero-3-phosphoethanolamine + H+ + Hexadecenoate (n-C16:1)  (periplasm)
   Genes: YP_002827731.1

132. Phospholipase A2 (phosphatidylethanolamine, n-C18:0) (periplasm)
   H2O + Phosphatidylethanolamine (dioctadecanoyl, n-C18:0) → 1-Acyl-sn-glycero-3-phosphoethanolamine (n-C18:0) + H+ + Octadecanoate (n-C18:0)  (periplasm)

133. Lysophospholipase L1 (2-acylglycerophosphoethanolamine, n-C18:0) (periplasm)
   1-Acyl-sn-glycero-3-phosphoethanolamine (n-C18:0) + H2O → Sn-Glycero-3-phosphoethanolamine + H+ + Octadecanoate (n-C18:0)  (periplasm)
   Genes: YP_002827731.1

Genes: YP_002825514.1, YP_002825435.1, YP_002824597.1, YP_002827206.1, YP_002825627.1, YP_002825575.1, YP_002825895.1, YP_002826249.1, YP_002824679.1, YP_002825872.1, YP_002823626.1, YP_002827699.1, NP_443837.1, YP_002822440.1, YP_002825375.1, YP_002825864.1, YP_002826328.1, YP_002827731.1, YP_002826650.1, YP_002827371.1, YP_002825462.1, YP_002825416.1, YP_002825417.1

Subsystem: Glycerophospholipid metabolism